Alpha-ribazole biosynthesis in Phreatobacter stygius

Class: Nucleoside biosynthesis. Proteins placed by automatic annotation (unreviewed entries).

Sub-pathway: alpha-ribazole from 5,6-dimethylbenzimidazole
Step 1 of 2: nicotinate-nucleotide--dimethylbenzimidazole phosphoribosyltransferase (EC 2.4.2.21). Genes: cobT (E8M01_21705, A0A4D7AYP4)
  5,6-dimethylbenzimidazole + nicotinate beta-D-ribonucleotide = alpha-ribazole 5'-phosphate + nicotinate + H(+) [RHEA:11196]
